A KEGG organism pathway
Organism: Francisella sp. MA067296 (Prokaryotes > Bacteria > other Gammaproteobacteria > Francisella)
Genes are placed on KEGG's reference pathway by orthology. The organism may not use every step.

## Reactions
- L-Glutamate + L-Cysteine => gamma-L-Glutamyl-L-cysteine. ATP + L-Glutamate + L-Cysteine <=> ADP + Orthophosphate + gamma-L-Glutamyl-L-cysteine (R00894, EC 6.3.2.2). Catalysed by glutamate---cysteine ligase: BBG19_0254.
- L-Histidine => Histamine. L-Histidine <=> Histamine + CO2 (R01167, EC 4.1.1.22). Catalysed by histidine decarboxylase: BBG19_1035.

This pathway is Histidine metabolism - Francisella sp. MA067296.
KEGG pathway frm00340
Class: Metabolism > Amino acid metabolism
